mTOR signaling pathway - Drosophila virilis
KEGG pathway dvi04150
Organism: Drosophila virilis (Eukaryotes > Animals > Insects > Diptera)
Genes are placed on KEGG's reference pathway by orthology. The organism may not use every step.
Class: Environmental Information Processing > Signal transduction

The mammalian (mechanistic) target of rapamycin (mTOR) is a highly conserved serine/threonine protein kinase, which exists in two complexes termed mTOR complex 1 (mTORC1) and 2 (mTORC2). mTORC1 contains mTOR, Raptor, PRAS40, Deptor, mLST8, Tel2 and Tti1. mTORC1 is activated by the presence of growth factors, amino acids, energy status, stress and oxygen levels to regulate several biological processes, including lipid metabolism, autophagy, protein synthesis and ribosome biogenesis. On the other hand, mTORC2, which consists of mTOR, mSin1, Rictor, Protor, Deptor, mLST8, Tel2 and Tti1, responds to growth factors and controls cytoskeletal organization, metabolism and survival.

[Interactions and regulation (reference wiring, genes placed by orthology)]
* Key: -> activation, -| inhibition, => induced expression, =| repressed expression, --- binding, -+- dissociation, ..> indirect effect, -/- lost interaction, ... state change.
* mio group (mio, Nup44A, Wdr24, Wdr59, Sec13, 6628750 [MIOS]) -| Iml1/Nprl2/Nprl3
* Iml1/Nprl2/Nprl3 -| RagA-B
* RagA-B --- RagC-D
* mnd/JhI-21/gb --- CD98hc
* AMP -> AMPKalpha
* AMPKalpha -> the complex of gig + TBC1d7 (phosphorylation)
* AMPKalpha -| mTor (phosphorylation)
* the complex of gig + TBC1d7 -| Rheb
* Rheb -> mTor
* mTor --- Lst8; Tti1
* mTor -> Lpin; S6k (phosphorylation)
* mTor -| Atg1/116649865 [ULK2] (phosphorylation)
* S6k -> eIF4B; 6634496 [RP-S6e] (phosphorylation)
* the complex of Lkb1 + Stlk + Mo25 -> AMPKalpha (phosphorylation)
* Vha55 group (Vha55, Vha44, Vha36-1, Vha36-3, Vha26, Vha13, VhaSFD, 116649743 [ATPeV1A], 6627360 [ATPeV1A], 6627364 [ATPeV1A], 6632328 [ATPeV1F], 6636756 [ATPeV1F]) -> Lamtor1 group (Lamtor1, Lamtor2, Lamtor3, Lamtor4, Lamtor5)
* Lamtor1 group -> the complex of RagA-B + RagC-D
* the complex of RagA-B + RagC-D -> mTor
* 6622528 [FNIP2] --- BHD
* the complex of BHD + 6622528 [FNIP2] -> the complex of RagA-B + RagC-D
* Skp2 -| RagA-B (ubiquitination)
* wg group (wg, Wnt5, Wnt6, Wnt2, wntD, Wnt10) -> the complex of fz group (fz, fz4, fz3, 6623963 [FZD5_8]) + arr
* the complex of fz group + arr -> dsh
* dsh -| gskt/sgg
* gskt/sgg -> the complex of gig + TBC1d7 (phosphorylation)
* fz group --- arr
* IKKbeta -| the complex of gig + TBC1d7 (phosphorylation)
* drk -> Sos
* Sos -> Ras85D
* Ras85D -> Raf
* Raf -> Dsor1 (phosphorylation)
* Dsor1 -> rl (phosphorylation)
* rl -> S6kII (phosphorylation)
* rl -| the complex of gig + TBC1d7 (phosphorylation)
* S6kII -| the complex of gig + TBC1d7 (phosphorylation)
* Pten -| Phosphatidylinositol-3,4,5-trisphosphate (phosphorylation)
* Phosphatidylinositol-3,4,5-trisphosphate -> Pdk1
* Pdk1 -> Akt (phosphorylation)
* Akt -| the complex of gig + TBC1d7 (phosphorylation)
* Pi3K92E/Pi3K21B -> Phosphatidylinositol-3,4,5-trisphosphate
* Pi3K92E/Pi3K21B -> mTor (phosphorylation)
* mTor --- rictor
* mTor -> Rho1/6626322 [RHOA]; Pkc53E/inaC (phosphorylation)
* rictor --- Sin1

[Genes]
* mnd (6622649): Y+L amino acid transporter 2 [K13780]
* JhI-21 (6627882): large neutral amino acids transporter small subunit 1 [K13780]
* gb (6629757): large neutral amino acids transporter small subunit 1 [K13780]
* CD98hc (6633146): amino acid transporter heavy chain SLC3A1 [K06519]
* 116649743: V-type proton ATPase catalytic subunit A [K02145; EC 7.1.2.2]
* 6627360: V-type proton ATPase catalytic subunit A [K02145; EC 7.1.2.2]
* 6627364: V-type proton ATPase catalytic subunit A [K02145; EC 7.1.2.2]
* Vha55 (6635081): V-type proton ATPase subunit B [K02147]
* Vha44 (6636319): V-type proton ATPase subunit C isoform X2 [K02148]
* Vha36-1 (6625342): V-type proton ATPase subunit D 1 [K02149]
* Vha36-3 (6633407): V-type proton ATPase subunit D 2 [K02149]
* Vha26 (6629563): V-type proton ATPase subunit E [K02150]
* 6632328: V-type proton ATPase subunit F 1 [K02151]
* 6636756: V-type proton ATPase subunit F 1 isoform X1 [K02151]
* Vha13 (6630237): V-type proton ATPase subunit G [K02152]
* VhaSFD (6628447): V-type proton ATPase subunit H isoform X1 [K02144]
* Lamtor1 (6622819): ragulator complex protein LAMTOR1 [K20397]
* Lamtor2 (6625074): ragulator complex protein LAMTOR2 homolog [K20398]
* Lamtor3 (6627985): ragulator complex protein LAMTOR3 homolog [K04370]
* Lamtor4 (6636825): ragulator complex protein LAMTOR4 homolog [K20399]
* Lamtor5 (6631757): ragulator complex protein LAMTOR5 homolog [K16344]
* BHD (6623385): folliculin [K09594]
* 6622528: folliculin-interacting protein 2 isoform X1 [K20401]
* RagA-B (6631234): ras-related GTP-binding protein A [K16185]
* RagC-D (6626435): ras-related GTP-binding protein C [K16186]
* mio (116651675): GATOR2 complex protein MIOS [K20407]
* 6628750: GATOR2 complex protein MIOS-like [K20407]
* Nup44A (6626548): nucleoporin seh1 [K14299]
* Wdr24 (6632259): GATOR2 complex protein WDR24 isoform X2 [K20408]
* Wdr59 (6627916): GATOR2 complex protein Wdr59 [K20409]
* Sec13 (6629310): protein SEC13 homolog [K14004]
* Iml1 (6622911): GATOR complex protein Iml1 isoform X3 [K20404]
* Nprl2 (6631983): GATOR complex protein NPRL2 [K20405]
* Nprl3 (6624321): GATOR complex protein NPRL3 [K20406]
* Skp2 (6634913): S-phase kinase-associated protein 2 [K03875]
* mTor (6627365): serine/threonine-protein kinase mTor [K07203; EC 2.7.11.1]
* Lst8 (6632088): protein LST8 homolog [K08266]
* Tti1 (6629889): TELO2-interacting protein 1 homolog [K20403]
* Lpin (6626433): phosphatidate phosphatase LPIN3 isoform X1 [K15728; EC 3.1.3.4]
* 116649865: serine/threonine-protein kinase unc-51-like [K08269; EC 2.7.11.1]
* Atg1 (6622677): serine/threonine-protein kinase unc-51 [K08269; EC 2.7.11.1]
* eIF4E3 (6622052): eukaryotic translation initiation factor 4E1 [K03259]
* eIF4E1 (6623437): eukaryotic translation initiation factor 4E1 isoform X2 [K03259]
* eIF4E5 (6623452): eukaryotic translation initiation factor 4E1 [K03259]
* eIF4EHP (6634856): eukaryotic translation initiation factor 4E type 2 isoform X1 [K03259]
* eIF4E7 (6636939): eukaryotic translation initiation factor 4E1 [K03259]
* S6k (6622444): ribosomal protein S6 kinase beta-2 [K04688; EC 2.7.11.1]
* eIF4B (26530460): eukaryotic translation initiation factor 4B isoform X2 [K03258]
* 6634496: small ribosomal subunit protein eS6 [K02991]
* Stlk (6622185): STE20-related kinase adapter protein stlk [K08271]
* Lkb1 (6630974): serine/threonine-protein kinase STK11 [K07298; EC 2.7.11.1]
* Mo25 (6622978): protein Mo25 [K08272]
* AMPKalpha (6634781): 5'-AMP-activated protein kinase catalytic subunit alpha-2 [K07198; EC 2.7.11.31]
* gig (6624080): tuberin [K07207]
* TBC1d7 (6635148): TBC1 domain family member 7 [K20396]
* Rheb (6630766): GTP-binding protein Rheb homolog [K07208]
* wg (6628632): protein wingless [K03209]
* Wnt5 (6625997): protein Wnt-5 [K00444]
* Wnt6 (6628631): protein Wnt-6 [K00445]
* Wnt2 (6636452): protein Wnt-2 isoform X1 [K00572]
* wntD (6632420): wnt inhibitor of Dorsal protein [K00714]
* Wnt10 (6628630): LOW QUALITY PROTEIN: protein Wnt-10b [K01357]
* fz (6624400): frizzled [K02432]
* fz4 (6633528): frizzled-4 [K02354]
* 6623963: frizzled-2 [K02375]
* fz3 (6631448): frizzled-3 [K04690]
* arr (6635341): low-density lipoprotein receptor-related protein 6 [K03068]
* dsh (6635449): segment polarity protein dishevelled [K02353]
* gskt (6631043): glycogen synthase kinase-3 [K03083; EC 2.7.11.26]
* sgg (6632206): protein kinase shaggy isoform X5 [K03083; EC 2.7.11.26]
* IKKbeta (6631291): inhibitor of nuclear factor kappa-B kinase subunit beta [K07209; EC 2.7.11.10]
* drk (6635345): growth factor receptor-bound protein 2 [K04364]
* Sos (6634337): protein son of sevenless [K03099]
* Ras85D (6629799): ras-like protein 1 [K07827]
* Raf (6633354): raf homolog serine/threonine-protein kinase Raf [K04365; EC 2.7.11.1]
* Dsor1 (6631656): dual specificity mitogen-activated protein kinase kinase dSOR1 isoform X1 [K04368; EC 2.7.12.2]
* rl (6629054): mitogen-activated protein kinase ERK-A [K04371; EC 2.7.11.24]
* S6kII (6631945): ribosomal protein S6 kinase 2 beta [K04373; EC 2.7.11.1]
* Pi3K21B (6628686): phosphatidylinositol 3-kinase regulatory subunit gamma [K02649]
* Pi3K92E (6629966): phosphatidylinositol 4,5-bisphosphate 3-kinase catalytic subunit delta isoform [K00922; EC 2.7.1.153]
* Pten (6629131): phosphatidylinositol 3,4,5-trisphosphate 3-phosphatase and dual-specificity protein phosphatase PTEN isoform X2 [K01110; EC 3.1.3.16, 3.1.3.48, 3.1.3.67]
* Pdk1 (6622672): 3-phosphoinositide-dependent protein kinase 1 isoform X1 [K06276; EC 2.7.11.1]
* Akt (6630333): RAC serine/threonine-protein kinase isoform X3 [K04456; EC 2.7.11.1]
* Sin1 (6624802): stress-activated map kinase-interacting protein 1 [K20410]
* rictor (6631431): rapamycin-insensitive companion of mTOR [K08267]
* 6626322: ras-like GTP-binding protein Rho1 isoform X1 [K04513]
* Rho1 (6626720): ras-like GTP-binding protein Rho1 [K04513]
* Pkc53E (6625036): protein kinase C, brain isozyme isoform X3 [K02677; EC 2.7.11.13]
* inaC (6625037): protein kinase C, eye isozyme [K02677; EC 2.7.11.13]

[Compounds on the reference map, across all species]
AMP; L-Arginine; L-Leucine; Phosphatidylinositol-3,4,5-trisphosphate

[Related pathways]
* Glycerolipid metabolism; Autophagy - animal
